Lipid IV(A) biosynthesis in Legionella steelei

Class: Glycolipid biosynthesis. Proteins placed by automatic annotation (unreviewed entries).

Sub-pathway: lipid IV(A) from (3R)-3-hydroxytetradecanoyl-[acyl-carrier-protein] and UDP-N-acetyl-alpha-D-glucosamine
Step 1 of 6: acyl-[acyl-carrier-protein]--UDP-N-acetylglucosamine O-acyltransferase (EC 2.3.1.129). Genes: lpxA_1 (Lste_1859, A0A0W0ZHP7), lpxA_2 (Lste_2363, A0A0W0ZJ04)
  a (3R)-hydroxyacyl-[ACP] + UDP-N-acetyl-alpha-D-glucosamine = a UDP-3-O-[(3R)-3-hydroxyacyl]-N-acetyl-alpha-D-glucosamine + holo-[ACP] [RHEA:67812]
Step 2 of 6: UDP-3-O-acyl-N-acetylglucosamine deacetylase (EC 3.5.1.108). Genes: lpxC (Lste_1922, A0A0W0ZHA8)
  a UDP-3-O-[(3R)-3-hydroxyacyl]-N-acetyl-alpha-D-glucosamine + H2O = a UDP-3-O-[(3R)-3-hydroxyacyl]-alpha-D-glucosamine + acetate [RHEA:67816]
Step 4 of 6: UDP-2,3-diacylglucosamine diphosphatase (EC 3.6.1.54). Genes: lpxH (Lste_1489, A0A0W0ZGR7)
  UDP-2-N,3-O-bis[(3R)-3-hydroxytetradecanoyl]-alpha-D-glucosamine + H2O = 2-N,3-O-bis[(3R)-3-hydroxytetradecanoyl]-alpha-D-glucosaminyl 1-phosphate + UMP + 2 H(+) [RHEA:25213]
Step 6 of 6: tetraacyldisaccharide 4'-kinase (EC 2.7.1.130). Genes: lpxK_2 (Lste_3508, A0A0W0ZES5)
  a lipid A disaccharide + ATP = a lipid IVA + ADP + H(+) [RHEA:67840]
